Galactose metabolism - Georgenia sp. TF02-10
KEGG pathway gew00052
Organism: Georgenia sp. TF02-10 (Prokaryotes > Bacteria > Actinomycetota > Georgenia)
Derived from the reference map by orthology, which does not show that the pathway is active here.
Only part of this genome's gene assignments is listed here.
Class: Metabolism > Carbohydrate metabolism

Galactose degradation, Leloir pathway, galactose => alpha-D-glucose-1P (module M00632, complete in this genome):
1) D-Galactose => alpha-D-Galactose. Reaction R10619.
2) alpha-D-Galactose => alpha-D-Galactose 1-phosphate. ATP + alpha-D-Galactose <=> ADP + alpha-D-Galactose 1-phosphate (R01092, EC 2.7.1.6). Catalysed by galactokinase: galK (MF406_11425), galK (MF406_14935).
3) alpha-D-Galactose 1-phosphate + UDP-glucose <=> UDP-alpha-D-galactose + D-Glucose 1-phosphate. UDP-glucose + alpha-D-Galactose 1-phosphate <=> D-Glucose 1-phosphate + UDP-alpha-D-galactose (R00955, EC 2.7.7.12). Catalysed by UDPglucose--hexose-1-phosphate uridylyltransferase: galT (MF406_11420), galT (MF406_14930).
4) UDP-alpha-D-galactose <=> UDP-glucose. UDP-glucose <=> UDP-alpha-D-galactose (R00291, EC 5.1.3.2). Catalysed by UDP-glucose 4-epimerase: galE (MF406_05585), galE (MF406_11430).

Further reactions:
D-Galactonate => 2-Dehydro-3-deoxy-D-galactonate. D-Galactonate <=> 2-Dehydro-3-deoxy-D-galactonate + H2O (R03033, EC 4.2.1.6). Catalysed by galactonate dehydratase: dgoD (MF406_00665).
D-Galactose <=> D-Tagatose (R13545, EC 5.3.1.4). Catalysed by L-arabinose isomerase: araA (MF406_16440).
alpha-D-Galactosyl-(1->3)-1D-myo-inositol <=> D-Galactose + myo-Inositol. alpha-D-Galactosyl-(1->3)-1D-myo-inositol + H2O <=> myo-Inositol + D-Galactose (R01194, EC 3.2.1.22). Catalysed by alpha-galactosidase: MF406_06085.
Raffinose => Sucrose. Raffinose + H2O <=> D-Galactose + Sucrose (R01103, EC 3.2.1.22). Catalysed by alpha-galactosidase: MF406_06085.
Melibiose => D-Galactose + D-Glucose. Melibiose + H2O <=> D-Galactose + D-Glucose (R01101, EC 3.2.1.22). Catalysed by alpha-galactosidase: MF406_06085.
Stachyose => D-Galactose + Raffinose. Stachyose + H2O <=> Raffinose + D-Galactose (R03634, EC 3.2.1.22). Catalysed by alpha-galactosidase: MF406_06085.
D-Gal alpha 1->6D-Gal alpha 1->6D-Glucose => Melibiose + D-Galactose. D-Gal alpha 1->6D-Gal alpha 1->6D-Glucose + H2O <=> D-Galactose + Melibiose (R05549, EC 3.2.1.22). Catalysed by alpha-galactosidase: MF406_06085.
D-Glucose 1-phosphate <=> alpha-D-Glucose 6-phosphate (R00959, EC 5.4.2.2). Catalysed by phosphoglucomutase: pgm (MF406_02280).
3-beta-D-Galactosyl-sn-glycerol <=> Glycerol + D-Galactose. 3-beta-D-Galactosyl-sn-glycerol + H2O <=> D-Galactose + Glycerol (R01104, EC 3.2.1.22). Catalysed by alpha-galactosidase: MF406_06085.
Epimelibiose <=> D-Mannose + D-Galactose. Epimelibiose + H2O <=> D-Mannose + D-Galactose (R01329, EC 3.2.1.22). Catalysed by alpha-galactosidase: MF406_06085.
Melibiitol <=> D-Sorbitol + D-Galactose. Melibiitol + H2O <=> D-Sorbitol + D-Galactose (R02926, EC 3.2.1.22). Catalysed by alpha-galactosidase: MF406_06085.

Modules complete in this genome:
Galactonate degradation, De Ley-Doudoroff pathway, galactonate => glycerate-3P (M00552)
Galactose degradation, Leloir pathway, galactose => alpha-D-glucose-1P (M00632)
UDP-Gal biosynthesis, Gal => UDP-Gal (M00554)
